Secondary metabolism > phenolics > p-coumaroyl-CoA biosynthesis > p-coumarate:CoA ligase (4CL)
Erigeron canadensis, MapMan bin assignment (PLAZA 5.0)

Identifier: 9.2.1.3
Parent bin: Secondary metabolism > phenolics > p-coumaroyl-CoA biosynthesis

Genes assigned to this bin (2):
- ECA232G3878
- ECA246G3093
